Organism: Paraburkholderia graminis C4D1M. Proteins placed by automatic annotation (unreviewed entries).

Sub-pathway: UDP-alpha-D-glucuronate from UDP-alpha-D-glucose
Step 1 of 1: UDP-glucose 6-dehydrogenase (EC 1.1.1.22). Genes: BgramDRAFT_2433 (B1FZC0), BgramDRAFT_3691 (B1G2W4)
  UDP-alpha-D-glucose + 2 NAD(+) + H2O = UDP-alpha-D-glucuronate + 2 NADH + 3 H(+) [RHEA:23596]

Pathway: UDP-alpha-D-glucuronate biosynthesis (nucleotide-sugar biosynthesis) in Paraburkholderia graminis C4D1M.
